One subsystem of AGORA2 Coprococcus eutactus ERR1204040, a genome-scale metabolic model of Coprococcus eutactus ERR1204040, version 2.01: 4 reactions and 7 genes.

- H+ + Oxaloacetate -> CO2 + Pyruvate in the cytosol. Oxaloacetate Decarboxylase (EC 1.1.1.38, 1.1.1.40, 4.1.1.-, 4.1.1.3), encoded by ERR1204040.contigs.RAST.CDS.2416 or ERR1204040.contigs.RAST.CDS.2414 or (ERR1204040.contigs.RAST.CDS.2415 or ERR1204040.contigs.RAST.CDS.362 or ERR1204040.contigs.RAST.CDS.363).
- ATP + D-glycerate -> 3-Phospho-D-glycerate + ADP + H+ in the cytosol. ATP:(R)-Glycerate 3-Phosphotransferase Ec:2.7.1.31, encoded by ERR1204040.contigs.RAST.CDS.302.
- Isocitrate + NADP+ <-> oxalatosuccinate(3-) + H+ + NADPH in the cytosol. Isocitrate:NADP+ Oxidoreductase (Decarboxylating) Ec:1.1.1.42, encoded by ERR1204040.contigs.RAST.CDS.1412.
- oxalatosuccinate(3-) + H+ -> 2-Oxoglutarate + CO2 in the cytosol. Oxalosuccinate:NADP+ Oxidoreductase (Decarboxylating) Ec:1.1.1.42, encoded by ERR1204040.contigs.RAST.CDS.1412.

Genes: ERR1204040.contigs.RAST.CDS.2416, ERR1204040.contigs.RAST.CDS.2414, ERR1204040.contigs.RAST.CDS.2415, ERR1204040.contigs.RAST.CDS.362, ERR1204040.contigs.RAST.CDS.363, ERR1204040.contigs.RAST.CDS.1412, ERR1204040.contigs.RAST.CDS.302

Subsystem: Unassigned